A KEGG organism pathway
Organism: Shinella oryzae (Prokaryotes > Bacteria > Alphaproteobacteria > Shinella)
Derived from the reference map by orthology, which does not show that the pathway is active here.
Only part of this genome's gene assignments is listed here.

Genes
  K6301_13970: exodeoxyribonuclease III [K01142; EC 3.1.11.2]
  K6301_13405: DNA-3-methyladenine glycosylase [K01247; EC 3.2.2.21]
  ligA (K6301_09205): DNA ligase (NAD+) [K01972; EC 6.5.1.2]
  polA (K6301_00480): DNA polymerase I [K02335; EC 2.7.7.7]
  mutY (K6301_02985): A/G-specific adenine glycosylase [K03575; EC 3.2.2.31]
  ung (K6301_12395): uracil-DNA glycosylase [K03648; EC 3.2.2.27]
  recJ (K6301_06735): single-stranded-DNA-specific exonuclease [K07462; EC 3.1.-.-]
  mutM (K6301_16200): formamidopyrimidine-DNA glycosylase [K10563; EC 3.2.2.23, 4.2.99.18]
  nth (K6301_00380): endonuclease III [K10773; EC 3.2.2.-, 4.2.99.18]
  K6301_09945: UdgX family uracil-DNA binding protein [K21929; EC 3.2.2.27]

The pathway described above: Base excision repair - Shinella oryzae
KEGG pathway soj03410
Class: Genetic Information Processing > Replication and repair

Base excision repair (BER) is the predominant DNA damage repair pathway for the processing of small base lesions, derived from oxidation and alkylation damages. BER is normally defined as DNA repair initiated by lesion-specific DNA glycosylases and completed by either of the two sub-pathways: short-patch BER where only one nucleotide is replaced and long-patch BER where 2-13 nucleotides are replaced. Each sub-pathway of BER relies on the formation of protein complexes that assemble at the site of the DNA lesion and facilitate repair in a coordinated fashion. This process of complex formation appears to provide an increase in specificity and efficiency to the BER pathway, thereby facilitating the maintenance of genome integrity by preventing the accumulation of highly toxic repair intermediates.
